Menaquinone biosynthesis in Metabacillus mangrovi

Class: Quinol/quinone metabolism. Proteins placed by automatic annotation (unreviewed entries).

Sub-pathway: menaquinol from 1,4-dihydroxy-2-naphthoate
Step 1 of 2: 1,4-dihydroxy-2-naphthoate polyprenyltransferase (EC 2.5.1.74). Genes: menA (GKZ89_13450, A0A7X2V5T7)
  an all-trans-polyprenyl diphosphate + 1,4-dihydroxy-2-naphthoate + H(+) = a 2-demethylmenaquinol + CO2 + diphosphate [RHEA:26478]
Step 2 of 2: demethylmenaquinone methyltransferase (EC 2.1.1.163). Genes: menG (GKZ89_02085, A0A7X2S1U3)
  a 2-demethylmenaquinol + S-adenosyl-L-methionine = a menaquinol + S-adenosyl-L-homocysteine + H(+) [RHEA:42640]

Not placed at a step:
Member: o-succinylbenzoate synthase (EC 4.2.1.113). Genes: menC (GKZ89_13480, A0A7X2S676)
  (1R,6R)-6-hydroxy-2-succinyl-cyclohexa-2,4-diene-1-carboxylate = 2-succinylbenzoate + H2O [RHEA:10196]
Member: o-succinylbenzoate--CoA ligase (EC 6.2.1.26). Genes: menE (GKZ89_13475, A0A7X2S674)
  2-succinylbenzoate + ATP + CoA = 2-succinylbenzoyl-CoA + AMP + diphosphate [RHEA:17009]
Member: 2-succinyl-5-enolpyruvyl-6-hydroxy-3-cyclohexene-1-carboxylic-acid synthase (EC 2.2.1.9). Genes: menD (GKZ89_13460, A0A7X2V5F9)
  isochorismate + 2-oxoglutarate + H(+) = 5-enolpyruvoyl-6-hydroxy-2-succinyl-cyclohex-3-ene-1-carboxylate + CO2 [RHEA:25593]
Member: 2-succinyl-6-hydroxy-2,4-cyclohexadiene-1-carboxylate synthase (EC 4.2.99.20). Genes: menH (GKZ89_13465, A0A7X2V5P9)
  5-enolpyruvoyl-6-hydroxy-2-succinyl-cyclohex-3-ene-1-carboxylate = (1R,6R)-6-hydroxy-2-succinyl-cyclohexa-2,4-diene-1-carboxylate + pyruvate [RHEA:25597]
Member: 1,4-dihydroxy-2-naphthoyl-CoA synthase (EC 4.1.3.36). Genes: menB (GKZ89_13470, A0A7X2S6A6)
  2-succinylbenzoyl-CoA + H(+) = 1,4-dihydroxy-2-naphthoyl-CoA + H2O [RHEA:26562]
